Methylamine degradation in Nocardioides panzhihuensis

Class: One-carbon metabolism. Proteins placed by automatic annotation (unreviewed entries).

Other members. Genes: BJ988_001931 (A0A7Z0IRY9)
